# External stimuli response > pathogen > defense mechanisms > systemic acquired resistance (SAR) > NPR1-interactive transcription factor (TGA)

Organism: Helianthus annuus
Source: MapMan bin assignment (PLAZA 5.0)

Genes assigned to this bin (5):
HanXRQChr13g0388281, HanXRQChr14g0432501, HanXRQChr17g0552221, HanXRQChr06g0182531, HanXRQChr12g0381241

Identifier: 26.9.3.1.2
Parent bin: External stimuli response > pathogen > defense mechanisms > systemic acquired resistance (SAR)
